A KEGG organism pathway
Organism: Streptococcus dentalis (Prokaryotes > Bacteria > Bacilli > Streptococcus)
Derived from the reference map by orthology, which does not show that the pathway is active here.

Interactions and regulation (reference wiring, genes placed by orthology)
* ptsP activates SM121_08290 [ptsH] by phosphorylation.
* SM121_08290 [ptsH] activates SM121_03870 [scrA], the complex of SM121_06040 [lacE] + SM121_06035 [lacF], SM121_08660 [celB], the complex of SM121_01875 [manZ]/SM121_09630 [manZ] + SM121_01880 [manY]/SM121_09625 [manY] + SM121_01870 [manXa]/SM121_09620 [manX], SM121_00980 [agaF] and the complex of SM121_06000 [gatB] + SM121_06005 [gatC] + SM121_05995 [gatA] by phosphorylation.
* The complex of SM121_01875 [manZ]/SM121_09630 [manZ] + SM121_01880 [manY]/SM121_09625 [manY] + SM121_01870 [manXa]/SM121_09620 [manX] is linked to D-Mannose 6-phosphate (relation type not given).
* SM121_03870 [scrA] is linked to Sucrose 6-phosphate (relation type not given).
* SM121_00980 [agaF] is linked to D-Galactosamine 6-phosphate (relation type not given).
* SM121_00980 [agaF] is linked to N-Acetyl-D-galactosamine 6-phosphate (relation type not given).
* The complex of SM121_06040 [lacE] + SM121_06035 [lacF] is linked to Lactose 6'-phosphate (relation type not given).
* The complex of SM121_06000 [gatB] + SM121_06005 [gatC] + SM121_05995 [gatA] is linked to D-Galactose 6-phosphate (relation type not given).
* SM121_08660 [celB] is linked to N,N'-Diacetylchitobiose 6'-phosphate/6-Phospho-beta-D-glucosyl-(1,4)-D-glucose (relation type not given).
* SM121_08290 [ptsH] activates SM121_06530 [fruA] by phosphorylation.
* D-Mannose is linked to the complex of SM121_01875 [manZ]/SM121_09630 [manZ] + SM121_01880 [manY]/SM121_09625 [manY] + SM121_01870 [manXa]/SM121_09620 [manX] (relation type not given).
* pfkB is linked to beta-D-Fructose 1,6-bisphosphate (relation type not given).
* Sucrose is linked to SM121_03870 [scrA] (relation type not given).
* N-Acetyl-D-galactosamine is linked to SM121_00980 [agaF] (relation type not given).
* D-Galactosamine is linked to SM121_00980 [agaF] (relation type not given).
* Lactose is linked to the complex of SM121_06040 [lacE] + SM121_06035 [lacF] (relation type not given).
* D-Galactose is linked to the complex of SM121_06000 [gatB] + SM121_06005 [gatC] + SM121_05995 [gatA] (relation type not given).
* Cellobiose/Chitobiose is linked to SM121_08660 [celB] (relation type not given).

Genes
* ptsP (SM121_08285): (GenBank) phosphoenolpyruvate--protein phosphotransferase [K08483; EC 2.7.3.9]
* SM121_08290: phosphocarrier protein HPr [K02784]
* SM121_04150: PTS transporter subunit IIBC [K20108; EC 2.7.1.208]
* SM121_03870: sucrose-specific PTS transporter subunit IIBC [K02810; EC 2.7.1.211]
* SM121_06035: PTS lactose/cellobiose transporter subunit IIA [K02786; EC 2.7.1.207]
* SM121_06040: lactose-specific PTS transporter subunit EIIC [K02788; EC 2.7.1.207]
* SM121_08660: PTS transporter subunit EIIC [K02761]
* SM121_01870: PTS sugar transporter subunit IIA [K02793; EC 2.7.1.191]
* SM121_09620: PTS sugar transporter subunit IIB [K02794; EC 2.7.1.191]
* SM121_01880: PTS mannose/fructose/sorbose/N-acetylgalactosamine transporter subunit IIC [K02795]
* SM121_09625: PTS mannose/fructose/sorbose transporter subunit IIC [K02795]
* SM121_01875: PTS system mannose/fructose/sorbose family transporter subunit IID [K02796]
* SM121_09630: PTS system mannose/fructose/sorbose family transporter subunit IID [K02796]
* SM121_00980: PTS fructose transporter subunit IIA [K02744; EC 2.7.1.-]
* SM121_05995: PTS sugar transporter subunit IIA [K20112; EC 2.7.1.204]
* SM121_06000: PTS sugar transporter subunit IIB [K20113; EC 2.7.1.204]
* SM121_06005: PTS transporter subunit IIC [K20114]
* SM121_06530: fructose-specific PTS transporter subunit EIIC [K02770; EC 2.7.1.202]
* pfkB (SM121_06525): (GenBank) 1-phosphofructokinase [K00882; EC 2.7.1.56]
* SM121_00970

The pathway described above: Phosphotransferase system (PTS) - Streptococcus dentalis
KEGG pathway sden02060
Class: Environmental Information Processing > Membrane transport

The phosphoenolpyruvate (PEP)-dependent phosphotransferase system (PTS) is a major mechanism used by bacteria for uptake of carbohydrates, particularly hexoses, hexitols, and disaccharides, where the source of energy is from PEP. The PTS consists of two general components, enzyme I (EI) and histidine phosphocarrier protein (HPr), and of membrane-bound sugar specific permeases (enzymes II). Each enzyme II (EII) complex consists of one or two hydrophobic integral membrane domains (domains C and D) and two hydrophilic domains (domains A and B). EII complexes may exist as distinct proteins or as a single multidomain protein. The PTS catalyzes the uptake of carbohydrates and their conversion into their respective phosphoesters during transport. There are four successive phosphoryl transfers in the PTS. Initial autophosphorylation of EI, using PEP as a substrate, is followed by transfer of the phosphoryl group from EI to HPr. EIIA catalyzes the self-phosphoryl transfer from HPr after which the phosphoryl group is transferred to histidine or cysteine residues of EIIB. The sugar is transported through the membrane-bound EIIC and is phosphorylated by the appropriate sugar-specific EIIB.
